Organism: Novipirellula galeiformis. Proteins placed by automatic annotation (unreviewed entries).

Sub-pathway: dimethylallyl diphosphate from (2E)-4-hydroxy-3-methylbutenyl diphosphate
Step 1 of 1: 4-hydroxy-3-methylbut-2-enyl diphosphate reductase (EC 1.17.7.4). Genes: ispH (Pla52o_02080, A0A5C6CR30)
  dimethylallyl diphosphate + 2 oxidized [2Fe-2S]-[ferredoxin] + H2O = (2E)-4-hydroxy-3-methylbut-2-enyl diphosphate + 2 reduced [2Fe-2S]-[ferredoxin] + 2 H(+) [RHEA:24825]
  isopentenyl diphosphate + 2 oxidized [2Fe-2S]-[ferredoxin] + H2O = (2E)-4-hydroxy-3-methylbut-2-enyl diphosphate + 2 reduced [2Fe-2S]-[ferredoxin] + 2 H(+) [RHEA:24488]

Pathway: dimethylallyl diphosphate biosynthesis (isoprenoid biosynthesis) in Novipirellula galeiformis.
